Organism: Oryza sativa ssp. japonica
Source: MapMan bin assignment (PLAZA 5.0)

Genes assigned to this bin (1):
- LOC4337136 (N-terminal acetyltransferase A complex catalytic subunit NAA10)

MapMan bin: Protein modification > acetylation > NatA N-terminal acetylase complex > catalytic component NAA10
Identifier: 18.2.1.1
Parent bin: Protein modification > acetylation > NatA N-terminal acetylase complex
